Nucleotide excision repair - Drosophila simulans
KEGG pathway dsi03420
Organism: Drosophila simulans (Eukaryotes > Animals > Insects > Diptera)
The steps and any description are KEGG's general ones. This genome's genes are matched to them by orthology.
Class: Genetic Information Processing > Replication and repair

Nucleotide excision repair (NER) is a mechanism to recognize and repair bulky DNA damage caused by compounds, environmental carcinogens, and exposure to UV-light. In humans hereditary defects in the NER pathway are linked to at least three diseases: xeroderma pigmentosum (XP), Cockayne syndrome (CS), and trichothiodystrophy (TTD). The repair of damaged DNA involves at least 30 polypeptides within two different sub-pathways of NER known as transcription-coupled repair (TCR-NER) and global genome repair (GGR-NER). TCR refers to the expedited repair of lesions located in the actively transcribed strand of genes by RNA polymerase II (RNAP II). In GGR-NER the first step of damage recognition involves XPC-hHR23B complex together with XPE complex (in prokaryotes, uvrAB complex). The following steps of GGR-NER and TCR-NER are similar.

Genes:
- Dsim_GD16520 (Dsimw501_GD16520): uncharacterized protein [K03868; EC 2.3.2.32]
- Dsim_GD11014 (Dsimw501_GD11014): uncharacterized protein [K03868; EC 2.3.2.32]
- Dsim_GD27026 (Dsimw501_GD27026): uncharacterized protein [K10609]
- Dsim_GD18880 (Dsimw501_GD18880): uncharacterized protein [K10610]
- Dsim_GD11107 (Dsimw501_GD11107): uncharacterized protein, isoform B [K10838]
- Dsim_Rad23 (Dsimw501_GD24402): Rad23 [K10839]
- Dsim_GD21063 (Dsimw501_GD21063): uncharacterized protein [K10839]
- Dsim_GD15986 (Dsimw501_GD15986): uncharacterized protein [K03006; EC 2.7.7.6]
- Dsim_GD18948 (Dsimw501_GD18948): uncharacterized protein [K03010; EC 2.7.7.6]
- Dsim_GD23930 (Dsimw501_GD23930): uncharacterized protein [K03011]
- Dsim_GD20190 (Dsimw501_GD20190): uncharacterized protein, isoform D [K03012]
- Dsim_GD15257 (Dsimw501_GD15257): uncharacterized protein [K03013]
- Dsim_GD19782 (Dsimw501_GD19782): uncharacterized protein [K03014]
- Dsim_GD20374 (Dsimw501_GD20374): uncharacterized protein [K03015]
- Dsim_GD14989 (Dsimw501_GD14989): uncharacterized protein [K03016]
- Dsim_GD18953 (Dsimw501_GD18953): uncharacterized protein [K03017]
- Dsim_GD21123 (Dsimw501_GD21123): uncharacterized protein [K03007]
- Dsim_GD25636 (Dsimw501_GD25636): uncharacterized protein [K03009]
- Dsim_GD21874 (Dsimw501_GD21874): uncharacterized protein [K03008]
- Dsim_GD19279 (Dsimw501_GD19279): uncharacterized protein [K21987]
- Dsim_GD24595 (Dsimw501_GD24595): uncharacterized protein [K02202; EC 2.7.11.22, 2.7.11.23]
- Dsim_GD25961 (Dsimw501_GD25961): uncharacterized protein [K10842]
- Dsim_GD15002 (Dsimw501_GD15002): uncharacterized protein [K06634]
- Dsim_GD14248 (Dsimw501_GD14248): uncharacterized protein [K10843; EC 5.6.2.4]
- Dsim_GD11571 (Dsimw501_GD11571): uncharacterized protein [K10844; EC 5.6.2.3]
- Dsim_GD11985 (Dsimw501_GD11985): uncharacterized protein [K10845]
- Dsim_GD11042 (Dsimw501_GD11042): uncharacterized protein, isoform A [K03141]
- Dsim_GD15058 (Dsimw501_GD15058): uncharacterized protein [K03142]
- Dsim_GD22925 (Dsimw501_GD22925): uncharacterized protein [K03143]
- Dsim_GD12553 (Dsimw501_GD12553): uncharacterized protein [K03144]
- Dsim_GD23543 (Dsimw501_GD23543): uncharacterized protein [K10846]
- Dsim_GD27274 (Dsimw501_GD27274): uncharacterized protein [K10847]
- Dsim_GD20882 (Dsimw501_GD20882): uncharacterized protein [K07466]
- Dsim_GD21666 (Dsimw501_GD21666): uncharacterized protein [K10739]
- Dsim_GD15982 (Dsimw501_GD15982): uncharacterized protein [K10740]
- Dsim_mei-9 (Dsimw501_GD16302): mei-9 [K10848; EC 3.1.-.-]
- Dsim_GD11080 (Dsimw501_GD11080): uncharacterized protein [K10849]
- Dsim_GD12524 (Dsimw501_GD12524): uncharacterized protein [K02327; EC 2.7.7.7]
- Dsim_GD13645 (Dsimw501_GD13645): uncharacterized protein [K02328]
- Dsim_GD21967 (Dsimw501_GD21967): uncharacterized protein [K03504]
- Dsim_GD21012 (Dsimw501_GD21012): uncharacterized protein [K02324; EC 2.7.7.7]
- Dsim_GD13171 (Dsimw501_GD13171): uncharacterized protein, isoform A [K02325; EC 2.7.7.7]
- Dsim_GD23542 (Dsimw501_GD23542): uncharacterized protein [K02326; EC 2.7.7.7]
- Dsim_GD11667 (Dsimw501_GD11667): uncharacterized protein [K03506; EC 2.7.7.7]
- Dsim_mus209 (Dsimw501_GD25292): mus209 [K04802]
- Dsim_GD21742 (Dsimw501_GD21742): uncharacterized protein, isoform A [K04802]
- Dsim_GD19753 (Dsimw501_GD19753): uncharacterized protein [K10754]
- Dsim_GD15662 (Dsimw501_GD15662): uncharacterized protein [K10755]
- Dsim_GD13291 (Dsimw501_GD13291): uncharacterized protein [K10755]
- Dsim_GD22189 (Dsimw501_GD22189): uncharacterized protein [K10756]
- Dsim_GD23698 (Dsimw501_GD23698): uncharacterized protein [K10756]

Related pathways:
- RNA polymerase; Ubiquitin mediated proteolysis
